Pathway: Two-component system - Psychromicrobium lacuslunae
KEGG pathway ari02020
Organism: Psychromicrobium lacuslunae (Prokaryotes > Bacteria > Actinomycetota > Psychromicrobium)
Derived from the reference map by orthology, which does not show that the pathway is active here.
Class: Environmental Information Processing > Signal transduction

[Interactions and regulation (reference wiring, genes placed by orthology)]
* UM93_15965 [regX3] induces expression of UM93_14350 [pstS]/UM93_08945 [pstS].
* Potassium cation activates UM93_10340 [kdpD].
* UM93_10340 [kdpD] activates UM93_10335 [kdpE] by phosphorylation.
* UM93_10335 [kdpE] induces expression of UM93_10360 [kdpA] and UM93_10350 [kdpC].
* UM93_15875 [desK] activates UM93_15880 [desR]/UM93_01115 [desR] by phosphorylation.
* UM93_07775 [mtrA] induces expression of UM93_13515 [dnaA].

[Genes]
* UM93_15965: XRE family transcriptional regulator [K07776]
* UM93_14350: phosphate ABC transporter substrate-binding protein [K02040]
* UM93_08945: hypothetical protein [K02040]
* UM93_10340: histidine kinase [K07646; EC 2.7.13.3]
* UM93_10335: Fis family transcriptional regulator [K07667]
* UM93_10360: potassium-transporting ATPase subunit A [K01546]
* UM93_10350: potassium transporter KtrA [K01548]
* UM93_03955: cytochrome oxidase assembly protein [K02259; EC 1.17.99.9]
* UM93_08235: hypothetical protein [K08372; EC 3.4.21.-]
* UM93_07775: transcriptional regulator [K07670]
* UM93_13515: chromosomal replication initiation protein [K02313]
* UM93_09440: D-Ala-D-Ala carboxypeptidase [K07260; EC 3.4.17.14]
* UM93_03165: vancomycin resistance protein [K18346]
* UM93_11615: hypothetical protein [K18353]
* UM93_10235: aldolase [K01644; EC 4.1.3.34]
* UM93_01405: citrate lyase [K01644; EC 4.1.3.34]
* UM93_15875: hypothetical protein [K07778; EC 2.7.13.3]
* UM93_15880: LuxR family transcriptional regulator [K07693]
* UM93_01115: MerR family transcriptional regulator [K07693]
* UM93_07530: pilus assembly protein CpaF [K02283; EC 7.4.2.8]
* UM93_07525: type II secretion system protein F [K12510]
* UM93_07520: hypothetical protein [K12511]
* UM93_06300: nitrogen regulatory protein P-II 1 [K04751]
* UM93_02970: glutamine synthetase [K01915; EC 6.3.1.2]
* UM93_03020: glutamine synthetase [K01915; EC 6.3.1.2]
* UM93_14825: acetyl-CoA acetyltransferase [K00626; EC 2.3.1.9]
* UM93_09865: acetyl-CoA acetyltransferase [K00626; EC 2.3.1.9]
* UM93_04235: acetyl-CoA acetyltransferase [K00626; EC 2.3.1.9]
* UM93_02425: C4-dicarboxylate transporter [K11103]
* UM93_11355: Crp/Fnr family transcriptional regulator [K10914]
* UM93_03135: cytochrome BD ubiquinol oxidase subunit I [K00425; EC 7.1.1.7]
* UM93_03140: cytochrome C oxidase assembly protein [K00426; EC 7.1.1.7]
* UM93_11760: hypothetical protein [K25307; EC 3.1.3.48]
* UM93_13275: UDP-N-acetylglucosamine 2-epimerase [K01791; EC 5.1.3.14]
